Organism: Amycolatopsis jiangsuensis. Proteins placed by automatic annotation (unreviewed entries).

Sub-pathway: L-threonine from L-aspartate
Step 1 of 5: aspartate kinase (EC 2.7.2.4). Genes: BJY18_005161 (A0A840IYD0)
  L-aspartate + ATP = 4-phospho-L-aspartate + ADP [RHEA:23776]
Step 2 of 5: aspartate-semialdehyde dehydrogenase (EC 1.2.1.11). Genes: asd (BJY18_005162, A0A840J2H1)
  L-aspartate 4-semialdehyde + phosphate + NADP(+) = 4-phospho-L-aspartate + NADPH + H(+) [RHEA:24284]
Step 3 of 5: homoserine dehydrogenase (EC 1.1.1.3). Genes: BJY18_006286 (A0A840J132)
  L-homoserine + NAD(+) = L-aspartate 4-semialdehyde + NADH + H(+) [RHEA:15757]
  L-homoserine + NADP(+) = L-aspartate 4-semialdehyde + NADPH + H(+) [RHEA:15761]
Step 4 of 5: homoserine kinase (EC 2.7.1.39). Genes: thrB (BJY18_006288, A0A840J4N7)
  L-homoserine + ATP = O-phospho-L-homoserine + ADP + H(+) [RHEA:13985]
Step 5 of 5: threonine synthase (EC 4.2.3.1). Genes: BJY18_006287 (A0A840J5U1)
  O-phospho-L-homoserine + H2O = L-threonine + phosphate [RHEA:10840]

Pathway: L-threonine biosynthesis (amino-acid biosynthesis) in Amycolatopsis jiangsuensis.
